Organism: Leptospira saintgironsiae. Proteins placed by automatic annotation (unreviewed entries).

Sub-pathway: 7,8-dihydroneopterin triphosphate from GTP
Step 1 of 1: GTP cyclohydrolase I (EC 3.5.4.16). Genes: folE (CH362_01335, A0A2M9YFZ5)
  GTP + H2O = 7,8-dihydroneopterin 3'-triphosphate + formate + H(+) [RHEA:17473]

Pathway: 7,8-dihydroneopterin triphosphate biosynthesis (cofactor biosynthesis) in Leptospira saintgironsiae.
